# Protein modification > phosphorylation > AGC protein kinase superfamily > protein kinase (AGC-VIII)

Organism: Asparagus officinalis
Source: MapMan bin assignment (PLAZA 5.0)

Genes assigned to this bin (11):
evm.TU.AsparagusV1_08.296.V1.1 evm.TU.AsparagusV1_08.3443.V1.1 evm.TU.AsparagusV1_02.850.V1.1 evm.TU.AsparagusV1_06.902.V1.1 evm.TU.AsparagusV1_10.1323.V1.1 evm.TU.AsparagusV1_05.2195.V1.1 evm.TU.AsparagusV1_01.1680.V1.1 evm.TU.AsparagusV1_01.541.V1.1 evm.TU.AsparagusV1_04.627.V1.1 evm.TU.AsparagusV1_05.1579.V1.1 evm.TU.AsparagusV1_01.3589.V1.1

Identifier: 18.4.6.5
Parent bin: Protein modification > phosphorylation > AGC protein kinase superfamily
